Organism: Triticum dicoccoides
Source: MapMan bin assignment (PLAZA 5.0)

Genes assigned to this bin (6):
- TRIDC3AG019220
- LOC119291454 (endoglucanase 15-like)
- TRIDC2BG085020
- TRIDC1BG066070
- LOC119295333 (endoglucanase 15-like)
- LOC119357089 (endoglucanase 13-like)

MapMan bin: Cell wall organisation > cellulose > cellulose modification > class-C endo-1,4-beta-glucanase
Identifier: 21.1.3.2
Parent bin: Cell wall organisation > cellulose > cellulose modification
